Guanine degradation in Pseudomonas panipatensis

Class: Purine metabolism. Proteins placed by automatic annotation (unreviewed entries).

Sub-pathway: xanthine from guanine
Step 1 of 1: guanine deaminase (EC 3.5.4.3). Genes: SAMN05216272_103260 (A0A1G8FI55)
  guanine + H2O + H(+) = xanthine + NH4(+) [RHEA:14665]
